One subsystem of EMBL GEMs Acidiphilium angustum ATCC 35903, a genome-scale metabolic model of Acidiphilium angustum ATCC 35903: 20 reactions and 26 genes.
The model file names no subsystems; reactions are grouped by the subsystem or pathway that their identifiers have in BiGG, VMH, KEGG or MetaCyc, so a group may be only a fragment of its pathway.

1. Enolase, EC 4.2.1.11
   D-Glycerate 2-phosphate <-> H2O + Phosphoenolpyruvate  (cytosol)
   Genes: WP_029310551.1

2. Pyruvate kinase, EC 2.7.1.40
   ADP + H+ + Phosphoenolpyruvate -> ATP + Pyruvate  (cytosol)
   Genes: WP_029310563.1 or WP_051657183.1

3. Pyruvate-ferredoxin oxidoreductase, EC 1.2.7.1, 1.2.7.11
   CoA + Pyruvate + 2 Oxidized ferredoxin -> Acetyl-CoA + CO2 + H+ + 2 Reduced ferredoxin  (cytosol)

4. Fructose-bisphosphate aldolase, EC 4.1.2.13
   D-Fructose 1,6-bisphosphate <-> Dihydroxyacetone phosphate + Glyceraldehyde 3-phosphate  (cytosol)
   Genes: WP_029311240.1 or WP_029311454.1

5. Triose-phosphate isomerase, EC 5.3.1.1
   Dihydroxyacetone phosphate <-> Glyceraldehyde 3-phosphate  (cytosol)
   Genes: WP_029311449.1 or WP_029312847.1

6. Fructose 6-phosphate aldolase, EC 4.1.2
   D-Fructose 6-phosphate <-> Dihydroxyacetone + Glyceraldehyde 3-phosphate  (cytosol)

7. Glyceraldehyde-3-phosphate dehydrogenase, EC 1.2.1.59
   Glyceraldehyde 3-phosphate + NAD+ + Phosphate <-> 3-Phospho-D-glyceroyl phosphate + H+ + NADH  (cytosol)
   Genes: WP_029312848.1

8. Phosphoglycerate kinase, EC 2.7.2.3
   3-Phospho-D-glycerate + ATP <-> 3-Phospho-D-glyceroyl phosphate + ADP  (cytosol)
   Genes: WP_029312847.1

9. Fructose-bisphosphatase, EC 3.1.3.11
   D-Fructose 1,6-bisphosphate + H2O -> D-Fructose 6-phosphate + Phosphate  (cytosol)
   Genes: WP_029311238.1 or WP_029313881.1 or WP_035227935.1

10. Glucose 6 phosphate isomerase, EC 5.3.1.9
   Beta D glucose 6 phosphate <-> D-Fructose 6-phosphate  (cytosol)

11. Glycine-cleavage complex, EC 1.8.1.4
   NAD+ + Dihydrolipolprotein -> H+ + NADH + Lipoylprotein  (cytosol)
   Genes: WP_051657513.1

12. Hexokinase (D-glucose:ATP), EC 2.7.1.2
   ATP + D-Glucose -> ADP + D-Glucose 6-phosphate + H+  (cytosol)
   Genes: WP_035234207.1 or WP_081849110.1

13. PEPCK re, EC 4.1.1.32
   GTP + Oxaloacetate -> CO2 + GDP + Phosphoenolpyruvate  (cytosol)
   Genes: WP_081849070.1

14. Phosphoglycerate mutase, EC 5.4.2.12
   D-Glycerate 2-phosphate <-> 3-Phospho-D-glycerate  (cytosol)
   Genes: WP_029311052.1 or WP_029312299.1 or WP_029313630.1 or WP_051657622.1

15. 1,4-alpha-glucan branching enzyme (glycogen -> bglycogen), EC 2.4.1.18
   Glycogen -> Branching glycogen  (cytosol)
   Genes: WP_029311484.1

16. Glycogen phosphorylase, EC 2.4.1.1
   Branching glycogen + Phosphate -> D-Glucose 1-phosphate  (cytosol)
   Genes: WP_081849024.1

17. Glucose-1-phosphate adenylyltransferase, EC 2.7.7.27
   ATP + D-Glucose 1-phosphate + H+ -> ADPglucose + Diphosphate  (cytosol)
   Genes: WP_029310741.1 or WP_029311140.1

18. Glycogen synthase (ADPGlc), EC 2.4.1.21
   ADPglucose -> ADP + Glycogen + H+  (cytosol)
   Genes: WP_029311141.1 or WP_029313157.1

19. Glycogen phosphorylase
   Glycogen + Phosphate -> D-Glucose 1-phosphate  (cytosol)
   Genes: WP_081849024.1

20. Glycogen debranching enzyme (bglycogen -> glycogen), EC 2.4.1.18
   Branching glycogen -> Glycogen  (cytosol)
   Genes: WP_029313938.1

Genes: WP_029310551.1, WP_029311240.1, WP_029311454.1, WP_029311238.1, WP_029313881.1, WP_035227935.1, WP_029312848.1, WP_051657513.1, WP_029311484.1, WP_081849024.1, WP_029311141.1, WP_029313157.1, WP_029313938.1, WP_029310741.1, WP_029311140.1, WP_035234207.1, WP_081849110.1, WP_081849070.1, WP_029312847.1, WP_029311052.1, WP_029312299.1, WP_029313630.1, WP_051657622.1, WP_029310563.1, WP_051657183.1, WP_029311449.1

Subsystem: Glycolysis / Gluconeogenesis